MapMan bin: Phytohormone action > abscisic acid > perception and signalling
Species: Zoysia japonica ssp. nagirizaki
Database: MapMan bin assignment (PLAZA 5.0)
Identifier: 11.1.2
Parent bin: Phytohormone action > abscisic acid
Child terms with annotated genes: Phytohormone action > abscisic acid > perception and signalling > receptor activities (20); Phytohormone action > abscisic acid > perception and signalling > signal transducer (AIP2) (1); Phytohormone action > abscisic acid > perception and signalling > signal transducer (RHA2) (1); Phytohormone action > abscisic acid > perception and signalling > signal transducer (SDIR1) (1); Phytohormone action > abscisic acid > perception and signalling > perception modulator (ABAR) (1); Phytohormone action > abscisic acid > perception and signalling > perception modulator (SOAR) (1)

Phytohormone action > abscisic acid > perception and signalling > receptor activities (20):
- Zjn_sc00001.1.g09250.1.sm.mk
- Zjn_sc00002.1.g04860.1.am.mk
- Zjn_sc00004.1.g09120.1.am.mkhc
- Zjn_sc00009.1.g07880.1.sm.mk
- Zjn_sc00012.1.g00250.1.sm.mkhc
- Zjn_sc00012.1.g07000.1.am.mk
- Zjn_sc00016.1.g02200.1.sm.mkhc
- Zjn_sc00023.1.g02190.1.sm.mkhc
- Zjn_sc00025.1.g04820.1.am.mk
- Zjn_sc00027.1.g03340.1.am.mkhc
- Zjn_sc00036.1.g03680.1.sm.mkhc
- Zjn_sc00045.1.g00350.1.am.mk
- Zjn_sc00047.1.g01570.1.sm.mkhc
- Zjn_sc00047.1.g02540.1.am.mk
- Zjn_sc00064.1.g00130.1.sm.mk
- Zjn_sc00069.1.g03270.1.sm.mk
- Zjn_sc00086.1.g00280.1.sm.mkhc
- Zjn_sc00092.1.g00940.1.sm.mkhc
- Zjn_sc00138.1.g00270.1.sm.mkhc
- Zjn_sc02708.1.g00010.1.am.mk

Phytohormone action > abscisic acid > perception and signalling > signal transducer (AIP2) (1):
- Zjn_sc00039.1.g02380.1.sm.mkhc

Phytohormone action > abscisic acid > perception and signalling > signal transducer (RHA2) (1):
Zjn_sc00035.1.g01030.1.am.mk

Phytohormone action > abscisic acid > perception and signalling > signal transducer (SDIR1) (1):
- Zjn_sc00003.1.g05170.1.sm.mkhc

Phytohormone action > abscisic acid > perception and signalling > perception modulator (ABAR) (1):
Zjn_sc00057.1.g01310.1.sm.mkhc

Phytohormone action > abscisic acid > perception and signalling > perception modulator (SOAR) (1):
Zjn_sc00021.1.g00410.1.sm.mk
